EMBL GEMs Bacillus dakarensis Marseille P3515: Phosphate and sulfur
Organism: Bacillus dakarensis Marseille P3515
4 reactions and 3 genes.
The model file names no subsystems; reactions are grouped by the subsystem or pathway that their identifiers have in BiGG, VMH, KEGG or MetaCyc, so a group may be only a fragment of its pathway.

1. FmnRD dependent monooxygenase  methanesulfonate
   Methanesulfonate + O2 + Flavin mononucleotide reduced → Formaldehyde + FMN + H+ + H2O + Sulfite  (cytosol)
   Genes: WP_077214965.1

2. Sulfite reductase  NADPH2, EC 1.8.1.2
   4 H+ + 3 NADPH + Sulfite → 3 H2O + Hydrogen sulfide + 3 NADP+  (cytosol)
   Genes: WP_077211640.1 or WP_077211641.1

3. FMN dependent monooxygenase  hexanesulfonate
   O2 + Flavin mononucleotide reduced + Hexanesulfonate → FMN + H+ + H2O + Sulfite + Hexanal  (cytosol)
   Genes: WP_077214965.1

4. FMN dependent monooxygenase  taurine
   O2 + Taurine + Flavin mononucleotide reduced → FMN + H+ + H2O + Sulfite + Aminoacetaldehyde  (cytosol)
   Genes: WP_077214965.1

Genes: WP_077214965.1, WP_077211640.1, WP_077211641.1